Lyases: phosphorus-oxygen lyases (EC 4.6) in the metabolic network rhea_BURPS of Burkholderia pseudomallei (strain K96243)

- 2-C-methyl-D-erythritol 2,4-cyclodiphosphate synthase: CMP + 2-C-methyl-D-erythritol 2,4-cyclic diphosphate <=> 4-CDP-2-C-methyl-D-erythritol 2-phosphate [generic compartment 1]. Genes: BPSL2098. EC 4.6.1.12
